EMBL GEMs Winogradskyella psychrotolerans RS 3: Central Metabolism
Organism: Winogradskyella psychrotolerans RS 3
3 reactions and 4 genes.
The model file names no subsystems; reactions are grouped by the subsystem or pathway that their identifiers have in BiGG, VMH, KEGG or MetaCyc, so a group may be only a fragment of its pathway.

reaction | equation | compartment | EC | gene rule | PMID
G3PD: Glycerol-3-phosphate dehydrogenase (FAD) | FAD + Glycerol 3-phosphate → Dihydroxyacetone phosphate + FADH2 | cytosol | 1.1.99.5 | WP_020895481.1 | -
INS2D: Inositol 2-dehydrogenase | Myo-Inositol + NAD+ → H+ + NADH + 2-Inosose | cytosol | 1.1.1.18 | WP_020894370.1 or WP_020897785.1 | -
OCOAT1: 3-oxoacid CoA-transferase (Succinyl-CoA: acetoacetate) | Acetoacetate + Succinyl-CoA → Acetoacetyl-CoA + Succinate | cytosol | 2.8.3.5 | WP_020895144.1 | -